Organism: Arabidopsis lyrata
Source: PlantRegMap
Method: promoter scan with the factor's binding motif, no further support

Genes with the motif in their promoter (329):
904293, 931715, 921906, 932548, 894085, 339589, 912837, 487108, 313939, 934208, 476011, 480961, 484572, 935574, 311450, 342502, 494297, 949407, 891269, 949296, 922848, 935348, 314132, 493296, 348692,
925805, 323007, 486333, 939096, 317420, 942960, 932867, 485860, 495562, 919466, 491006, 924354, 899725, 476163, 487579, 924423, 490848, 894337, 355462, 951671, 949233, 913428, 341139, 916515, 472892,
318458, 926346, 489715, 490329, 477399, 924910, 480329, 492590, 921331, 928829, 353562, 901922, 897324, 924187, 902607, 948881, 488833, 907785, 924272, 911640, 480800, 476684, 926495, 358227, 930656,
490436, 491981, 936633, 474386, 951872, 485503, 916095, 474280, 330295, 479634, 921296, 938912, 922188, 472536, 472978, 314930, 942583, 338250, 895103, 913806, 349542, 480427, 496395, 473050, 492247,
334446, 940104, 891003, 921217, 474180, 485811, 343665, 314341, 894848, 914937, 891372, 927178, 479818, 941624, 898750, 483239, 328525, 929965, 481966, 479415, 471709, 487141, 942991, 352947, 495973,
937812, 488774, 488248, 925375, 479138, 949683, 936527, 894829, 476701, 489802, 941601, 950547, 357643, 951554, 478759, 932878, 324170, 471451, 946648, 495211, 946934, 486610, 947448, 476926, 895753,
926196, 912582, 470396, 358793, 342500, 900393, 480400, 480722, 482243, 929437, 932901, 483963, 928609, 483707, 480560, 938234, 351977, 488130, 909949, 492036, 321593, 941274, 496148, 926484, 932450,
911763, 951876, 937350, 494872, 312521, 893193, 945333, 489749, 946021, 471741, 473621, 919020, 918157, 917379, 948377, 323079, 479821, 358820, 490885, 480542, 924364, 938863, 898237, 952061, 931163,
903887, 924299, 894156, 494028, 478456, 917024, 941047, 487402, 481515, 474016, 933884, 896500, 923232, 910344, 493700, 934916, 496643, 488128, 939278, 496196, 907392, 937058, 930378, 490246, 484870,
937014, 493037, 482173, 482141, 930701, 937809, 341756, 480417, 484619, 477488, 350042, 351992, 488629, 476319, 492419, 916272, 915381, 947841, 488650, 330871, 908653, 492090, 935227, 940980, 939402,
487492, 490604, 478378, 943606, 483882, 920166, 933767, 926128, 932315, 481506, 952505, 921122, 947898, 495154, 481277, 921754, 485812, 899270, 481721, 312091, 946683, 488432, 906742, 482341, 907121,
497182, 939446, 490695, 947121, 942396, 930973, 350885, 481708, 921378, 946939, 340259, 356828, 903382, 945124, 472537, 483845, 936693, 338397, 472044, 922500, 914863, 922984, 480602, 481582, 944190,
494218, 900077, 477731, 952615, 344590, 491050, 943715, 906038, 913552, 930932, 317933, 939173, 488247, 497111, 890923, 476650, 470480, 948048, 918304, 321615, 902183, 948818, 472226, 922983, 951560,
492076, 320730, 929976, 891002

Regulon: 493095 targets
